Organism: Vitis vinifera. Proteins placed by automatic annotation (unreviewed entries).

Sub-pathway: CoA from (R)-pantothenate
Step 1 of 5: pantothenate kinase (EC 2.7.1.33). Genes: VIT_17s0000g08520 (F6GSM7)
  (R)-pantothenate + ATP = (R)-4'-phosphopantothenate + ADP + H(+) [RHEA:16373]
  (R)-4'-phosphopantetheine + H2O = (R)-pantetheine + phosphate [RHEA:68328]
  (R)-4'-phosphopantothenate + H2O = (R)-pantothenate + phosphate [RHEA:68332]
  (R)-4'-phosphopantetheine sulfonate + H2O = (R)-pantetheine sulfonate + phosphate [RHEA:68336]

Pathway: coenzyme A biosynthesis (cofactor biosynthesis) in Vitis vinifera.
